Organism: Halovibrio variabilis. Proteins placed by automatic annotation (unreviewed entries).

Member: anhydro-N-acetylmuramic acid kinase (EC 2.7.1.170). Genes: anmK (HVA01_13630, A0A511UM91)
  1,6-anhydro-N-acetyl-beta-muramate + ATP + H2O = N-acetyl-D-muramate 6-phosphate + ADP + H(+) [RHEA:24952]
Member: UDP-N-acetylmuramate L-alanyl-gamma-D-glutamyl-meso-2,6-diaminoheptanedioate ligase (EC 6.3.2.45). Genes: mpl (HVA01_29870, A0A511UTR4)
  UDP-N-acetyl-alpha-D-muramate + L-alanyl-gamma-D-glutamyl-meso-2,6-diaminopimelate + ATP = UDP-N-acetyl-alpha-D-muramoyl-L-alanyl-gamma-D-glutamyl-meso-2,6-diaminopimelate + ADP + phosphate + H(+) [RHEA:29563]
Other members. Genes: nagZ (HVA01_28890, A0A511UUP2)

Pathway: peptidoglycan recycling (cell wall biogenesis) in Halovibrio variabilis.
